Organism: Jatropha curcas

Inferred computationally, by protein orthology, from the curated rice pathway; names of forms and residue numbers follow that pathway's proteins.

Steps in order:

Reaction 1: Glutamate--cysteine ligase
Reaction: L-Cys + L-Glu + ATP => gGluCys + Pi + ADP
Location: cytosol
Catalysed by: Glutamate--cysteine ligase., glutamate-cysteine ligase activity (EC 6.3.2.2)
Where:
  L-Cys = L-cysteine zwitterion
  L-Glu = L-glutamate(1-)
  gGluCys = L-gamma-glutamyl-L-cysteinate(1-)
  Glutamate--cysteine ligase. = any of Homologues of glutamate--cysteine ligase (LOC_OS05G03820.1), Homologues of glutamate--cysteine ligase (LOC_OS07G27790.1)
  Homologues of glutamate--cysteine ligase (LOC_OS05G03820.1) = any of JcCB0129921.10, JcCB0747201.10, JcCA0076141.10
  Homologues of glutamate--cysteine ligase (LOC_OS07G27790.1) = any of JcCB0129921.10, JcCA0020841.10, JcCB0747201.10, JcCA0076141.10
Follows, from another pathway: 5-oxoprolinase (ATP-hydrolysing)
Next: step 2

Reaction 2: glutathione synthetase
Reaction: gGluCys + ATP + Gly => GSH + Pi + ADP
Location: cytosol
Catalysed by: Homologues of glutathione synthetase (LOC_OS12G34380.1), glutathione synthase activity (EC 6.3.2.3)
Where:
  Gly = glycine zwitterion
  GSH = glutathionate(1-)
  Homologues of glutathione synthetase (LOC_OS12G34380.1) = any of JcCA0274511.10, JcCB0183891.10

Members (6): JcCA0020841.10, JcCA0076141.10, JcCA0274511.10, JcCB0129921.10, JcCB0183891.10, JcCB0747201.10

These steps make up the pathway: Glutathione biosynthesis
Plant Reactome R-JCU-1119483

Parent pathway: Cofactor biosyntheses